Organism: Roseovarius azorensis. Proteins placed by automatic annotation (unreviewed entries).

Sub-pathway: AMP from ADP
Step 1 of 1: adenylate kinase (EC 2.7.4.3). Genes: adk (SAMN05443999_11390, A0A1H7VWL5), adk (SAMN05443999_11642, A0A1H7WQA9)
  AMP + ATP = 2 ADP [RHEA:12973]

Sub-pathway: AMP from adenine
Step 1 of 1: adenine phosphoribosyltransferase (EC 2.4.2.7). Genes: apt (SAMN05443999_108157, A0A1H7TEX7)
  AMP + diphosphate = 5-phospho-alpha-D-ribose 1-diphosphate + adenine [RHEA:16609]

Pathway: AMP biosynthesis via salvage pathway (purine metabolism) in Roseovarius azorensis.
